MapMan bin: Photosynthesis > calvin cycle > glyceraldehyde 3-phosphate dehydrogenase
Species: Trifolium pratense
Database: MapMan bin assignment (PLAZA 5.0)
Identifier: 1.2.3
Parent bin: Photosynthesis > calvin cycle

Genes assigned to this bin (2):
- TPR.G20656
- TPR.G38181
